Peptidoglycan recycling in Limimonas halophila

Class: Cell wall biogenesis. Proteins placed by automatic annotation (unreviewed entries).

Member: anhydro-N-acetylmuramic acid kinase (EC 2.7.1.170). Genes: anmK (SAMN05216241_101415, A0A1G7LZH2)
  1,6-anhydro-N-acetyl-beta-muramate + ATP + H2O = N-acetyl-D-muramate 6-phosphate + ADP + H(+) [RHEA:24952]
